Cell cycle organisation > mitosis and meiosis > meiotic recombination > meiotic crossover > class I interference-sensitive crossover pathway > SHOC1-PTD heterodimer
Allium sativum, MapMan bin assignment (PLAZA 5.0)

Identifier: 13.3.5.5.1.4
Parent bin: Cell cycle organisation > mitosis and meiosis > meiotic recombination > meiotic crossover > class I interference-sensitive crossover pathway
Child terms with annotated genes: Cell cycle organisation > mitosis and meiosis > meiotic recombination > meiotic crossover > class I interference-sensitive crossover pathway > SHOC1-PTD heterodimer > component PTD (2); Cell cycle organisation > mitosis and meiosis > meiotic recombination > meiotic crossover > class I interference-sensitive crossover pathway > SHOC1-PTD heterodimer > endonuclease component SHOC1/ZIP2 (1)

Cell cycle organisation > mitosis and meiosis > meiotic recombination > meiotic crossover > class I interference-sensitive crossover pathway > SHOC1-PTD heterodimer > component PTD (2):
- Asa2G02175
- Asa7G06702

Cell cycle organisation > mitosis and meiosis > meiotic recombination > meiotic crossover > class I interference-sensitive crossover pathway > SHOC1-PTD heterodimer > endonuclease component SHOC1/ZIP2 (1):
Asa7G06438
